Organism: Simplicispira hankyongi. Proteins placed by automatic annotation (unreviewed entries).

Sub-pathway: 2-hydroxy-3-oxobutyl phosphate from D-ribulose 5-phosphate
Step 1 of 1: 3,4-dihydroxy-2-butanone-4-phosphate synthase (EC 4.1.99.12). Genes: ribB (D3F03_05525, A0A398CBW9), ribB (D3F03_07345, A0A398CEL9)
  D-ribulose 5-phosphate = (2S)-2-hydroxy-3-oxobutyl phosphate + formate + H(+) [RHEA:18457]

Sub-pathway: 5-amino-6-(D-ribitylamino)uracil from GTP
Step 2 of 4: diaminohydroxyphosphoribosylaminopyrimidine deaminase (EC 3.5.4.26); 5-amino-6-(5-phosphoribosylamino)uracil reductase (EC 1.1.1.193). Genes: ribD (D3F03_04330, A0A398CIP8)
  2,5-diamino-6-hydroxy-4-(5-phosphoribosylamino)-pyrimidine + H2O + H(+) = 5-amino-6-(5-phospho-D-ribosylamino)uracil + NH4(+) [RHEA:21868]
  5-amino-6-(5-phospho-D-ribitylamino)uracil + NADP(+) = 5-amino-6-(5-phospho-D-ribosylamino)uracil + NADPH + H(+) [RHEA:17845]

Sub-pathway: riboflavin from 2-hydroxy-3-oxobutyl phosphate and 5-amino-6-(D-ribitylamino)uracil
Step 1 of 2: 6,7-dimethyl-8-ribityllumazine synthase (EC 2.5.1.78). Genes: ribH (D3F03_07350, A0A398CAK3)
  (2S)-2-hydroxy-3-oxobutyl phosphate + 5-amino-6-(D-ribitylamino)uracil = 6,7-dimethyl-8-(1-D-ribityl)lumazine + phosphate + 2 H2O + H(+) [RHEA:26152]

Pathway: riboflavin biosynthesis (cofactor biosynthesis) in Simplicispira hankyongi.
